MapMan bin: Solute transport > carrier-mediated transport > OPT family
Species: Lotus japonicus
Database: MapMan bin assignment (MapMan store resource 543)
Identifier: 24.2.10
Parent bin: Solute transport > carrier-mediated transport
Child terms with annotated genes: Solute transport > carrier-mediated transport > OPT family > iron chelator transporter (YSL) (9); Solute transport > carrier-mediated transport > OPT family > oligopeptide transporter (OPT) (10)

Solute transport > carrier-mediated transport > OPT family > iron chelator transporter (YSL) (9):
lotjagi1g1v0292600 lotjagi1g1v0627200 lotjagi2g1v0179200 lotjagi2g1v0179400 lotjagi2g1v0208000 lotjagi2g1v0208100 lotjagi5g1v0014500 lotjagi5g1v0200000 lotjagi6g1v0048100

Solute transport > carrier-mediated transport > OPT family > oligopeptide transporter (OPT) (10):
- lotjagi1g1v0290500
- lotjagi1g1v0290700
- lotjagi1g1v0415100_lc
- lotjagi1g1v0721400
- lotjagi1g1v0721500
- lotjagi2g1v0263900
- lotjagi4g1v0006400
- lotjagi4g1v0129100
- lotjagi6g1v0033800
- lotjagi6g1v0347800
